# Phenylalanine metabolism - Mycobacterium simiae
KEGG pathway msim00360
Organism: Mycobacterium simiae (Prokaryotes > Bacteria > Actinomycetota > Mycobacterium)
The steps and any description are KEGG's general ones. This genome's genes are matched to them by orthology.
Class: Metabolism > Amino acid metabolism

[Trans-cinnamate degradation, trans-cinnamate => acetyl-CoA (module M00545, complete in this genome)]
1. trans-Cinnamate => cis-3-(3-Carboxyethenyl)-3,5-cyclohexadiene-1,2-diol. trans-Cinnamate + Oxygen + NADH + H+ <=> cis-3-(3-Carboxyethenyl)-3,5-cyclohexadiene-1,2-diol + NAD+ (R06783, EC 1.14.12.19). Catalysed by 3-phenylpropionate/trans-cinnamate dioxygenase ferredoxin reductase component: MSIM_51260.
2. cis-3-(3-Carboxyethenyl)-3,5-cyclohexadiene-1,2-diol => trans-2,3-Dihydroxycinnamate. Reaction R06785. No gene is listed for this step.
3. From the substrate of step 1: trans-Cinnamate => trans-3-Hydroxycinnamate. Reaction R06781. No gene is listed for this step.
4. trans-3-Hydroxycinnamate => trans-2,3-Dihydroxycinnamate. trans-3-Hydroxycinnamate + Oxygen + NADH + H+ <=> trans-2,3-Dihydroxycinnamate + H2O + NAD+ (R06787, EC 1.14.13.127). Catalysed by 3-(3-hydroxy-phenyl)propionate hydroxylase: mhpA_1 (MSIM_31520), mhpA_2 (MSIM_49250).
5. trans-2,3-Dihydroxycinnamate => 2-Hydroxy-6-ketononatrienedioate. trans-2,3-Dihydroxycinnamate + Oxygen <=> 2-Hydroxy-6-ketononatrienedioate (R06788, EC 1.13.11.16). Catalysed by 2,3-dihydroxyphenylpropionate 1,2-dioxygenase: mhpB (MSIM_31530).
6. 2-Hydroxy-6-ketononatrienedioate => 2-Hydroxy-2,4-pentadienoate. 2-Hydroxy-6-ketononatrienedioate + H2O <=> 2-Hydroxy-2,4-pentadienoate + Fumarate (R06789, EC 3.7.1.14). Catalysed by 2-hydroxy-6-oxonona-2,4-dienedioate hydrolase: MSIM_31510, MSIM_32110.
7. 2-Hydroxy-2,4-pentadienoate => 4-Hydroxy-2-oxopentanoate. 2-Hydroxy-2,4-pentadienoate + H2O <=> 4-Hydroxy-2-oxopentanoate (R02601, EC 4.2.1.80). Catalysed by 2-keto-4-pentenoate hydratase: hsaE (MSIM_29430).
8. 4-Hydroxy-2-oxopentanoate => Acetaldehyde. Acetaldehyde + Pyruvate <=> 4-Hydroxy-2-oxopentanoate (R00750, EC 4.1.3.39). Catalysed by 4-hydroxy 2-oxovalerate aldolase: bphI-2 (MSIM_29450).
9. Acetaldehyde <=> Acetyl-CoA. Acetaldehyde + CoA + NAD+ <=> Acetyl-CoA + NADH + H+ (R00228, EC 1.2.1.10). Catalysed by acetaldehyde dehydrogenase: mhpF (MSIM_29440).

[Further reactions]
- 2-(1,2-Epoxy-1,2-dihydrophenyl)acetyl-CoA <=> 2-Oxepin-2(3H)-ylideneacetyl-CoA (R09837, EC 5.3.3.18). Catalysed by 2-(1,2-epoxy-1,2-dihydrophenyl)acetyl-CoA isomerase: paaG_4 (MSIM_34050), MSIM_35680, MSIM_35700, MSIM_40340.
- 3-Oxo-5,6-dehydrosuberyl-CoA => 5-Carboxy-2-pentenoyl-CoA. 3-Oxo-5,6-dehydrosuberyl-CoA + CoA <=> 5-Carboxy-2-pentenoyl-CoA + Acetyl-CoA (R09839, EC 2.3.1.223). Catalysed by 2-(1,2-epoxy-1,2-dihydrophenyl)acetyl-CoA isomerase: paaG_4, MSIM_35680, MSIM_35700, MSIM_40340.
- 5-Carboxy-2-pentenoyl-CoA => (3S)-3-Hydroxyadipyl-CoA. 5-Carboxy-2-pentenoyl-CoA + H2O <=> (3S)-3-Hydroxyadipyl-CoA (R06942, EC 4.2.1.17). Catalysed by enoyl-CoA hydratase: echA12 (MSIM_02110), echA17 (MSIM_08820), echA8 (MSIM_37060), echA14 (MSIM_41350).
- (3S)-3-Hydroxyadipyl-CoA => 3-Oxoadipyl-CoA. (3S)-3-Hydroxyadipyl-CoA + NAD+ <=> 3-Oxoadipyl-CoA + NADH + H+ (R06941, EC 1.1.1.157). Catalysed by 3-hydroxybutyryl-CoA dehydrogenase: MSIM_12460, fadB2 (MSIM_17830).
- 3-(2,3-Dihydroxyphenyl)propanoate => 2-Hydroxy-6-oxonona-2,4-diene-1,9-dioate. 3-(2,3-Dihydroxyphenyl)propanoate + Oxygen <=> 2-Hydroxy-6-oxonona-2,4-diene-1,9-dioate (R04376, EC 1.13.11.16). Catalysed by 2,3-dihydroxyphenylpropionate 1,2-dioxygenase: mhpB.
- 2-Hydroxy-6-oxonona-2,4-diene-1,9-dioate => Succinate + 2-Hydroxy-2,4-pentadienoate. 2-Hydroxy-2,4-pentadienoate + Succinate <=> 2-Hydroxy-6-oxonona-2,4-diene-1,9-dioate + H2O (R02603, EC 3.7.1.14). Catalysed by 2-hydroxy-6-oxonona-2,4-dienedioate hydrolase: MSIM_31510, MSIM_32110.
- 3-(3-Hydroxyphenyl)propanoic acid => 3-(2,3-Dihydroxyphenyl)propanoate. 3-(3-Hydroxyphenyl)propanoic acid + Oxygen + NADH + H+ <=> 3-(2,3-Dihydroxyphenyl)propanoate + H2O + NAD+ (R06786, EC 1.14.13.127). Catalysed by 3-(3-hydroxy-phenyl)propionate hydroxylase: mhpA_1, mhpA_2.
- Phenylpropanoate => cis-3-(Carboxy-ethyl)-3,5-cyclo-hexadiene-1,2-diol. Phenylpropanoate + Oxygen + NADH + H+ <=> cis-3-(Carboxy-ethyl)-3,5-cyclo-hexadiene-1,2-diol + NAD+ (R06782, EC 1.14.12.19). Catalysed by 3-phenylpropionate/trans-cinnamate dioxygenase ferredoxin reductase component: MSIM_51260.
- Phenylpyruvate <=> L-Phenylalanine. L-Phenylalanine + 2-Oxoglutarate <=> Phenylpyruvate + L-Glutamate (R00694, EC 2.6.1.9). Catalysed by histidinol-phosphate aminotransferase: hisC (MSIM_01000), MSIM_15470, pat (MSIM_26310), MSIM_45390.
- Phenylacetaldehyde <=> Phenylacetic acid. Phenylacetaldehyde + NAD+ + H2O <=> Phenylacetic acid + NADH + H+ (R02536, EC 1.2.1.39). Catalysed by phenylacetaldehyde dehydrogenase: MSIM_43950.
- 2-Phenylacetamide => Phenylacetic acid. 2-Phenylacetamide + H2O <=> Phenylacetic acid + Ammonia (R02540, EC 3.5.1.4). Catalysed by amidase: amiC (MSIM_06940), amiB2 (MSIM_39080), amiA2 (MSIM_42810).
- L-Phenylalanine => 2-Phenylacetamide. L-Phenylalanine + Oxygen <=> 2-Phenylacetamide + CO2 (R00698, EC 1.11.1.21). Catalysed by catalase-peroxidase: katG2 (MSIM_49980).
- Phenethylamine <=> Phenylacetaldehyde. Phenethylamine + Oxygen + H2O <=> Phenylacetaldehyde + Ammonia + Hydrogen peroxide (R02613, EC 1.4.3.4). Catalysed by monoamine oxidase: aofH (MSIM_11190), MSIM_37680.

[Modules complete in this genome]
- Trans-cinnamate degradation, trans-cinnamate => acetyl-CoA (M00545)
